Nitrate reduction (assimilation) in Micromonospora inositola

Class: Nitrogen metabolism. Proteins placed by automatic annotation (unreviewed entries).

Member: assimilatory sulfite reductase (ferredoxin) (EC 1.8.7.1). Genes: GA0070613_2645 (A0A1C5ICZ9)
  hydrogen sulfide + 6 oxidized [2Fe-2S]-[ferredoxin] + 3 H2O = sulfite + 6 reduced [2Fe-2S]-[ferredoxin] + 7 H(+) [RHEA:23132]
